Glycolysis in Marihabitans asiaticum

Class: Carbohydrate degradation. Proteins placed by automatic annotation (unreviewed entries).

Sub-pathway: D-glyceraldehyde 3-phosphate and glycerone phosphate from D-glucose
Step 3 of 4: diphosphate--fructose-6-phosphate 1-phosphotransferase (EC 2.7.1.90). Genes: pfp (FB557_1330, A0A560WE38)
  beta-D-fructose 6-phosphate + diphosphate = beta-D-fructose 1,6-bisphosphate + phosphate + H(+) [RHEA:13613]
Step 4 of 4: fructose-bisphosphate aldolase (EC 4.1.2.13). Genes: FB557_0465 (A0A560WGX5)
  beta-D-fructose 1,6-bisphosphate = D-glyceraldehyde 3-phosphate + dihydroxyacetone phosphate [RHEA:14729]

Sub-pathway: D-glyceraldehyde 3-phosphate from glycerone phosphate
Step 1 of 1: triose-phosphate isomerase (EC 5.3.1.1). Genes: tpiA (FB557_2192, A0A560WAU3)
  D-glyceraldehyde 3-phosphate = dihydroxyacetone phosphate [RHEA:18585]

Sub-pathway: pyruvate from D-glyceraldehyde 3-phosphate
Step 2 of 5: phosphoglycerate kinase (EC 2.7.2.3). Genes: pgk (FB557_2191, A0A560WAZ4)
  (2R)-3-phosphoglycerate + ATP = (2R)-3-phospho-glyceroyl phosphate + ADP [RHEA:14801]
Step 3 of 5: phosphoglycerate mutase (2,3-diphosphoglycerate-dependent) (EC 5.4.2.11); phosphoglycerate mutase (2,3-diphosphoglycerate-independent) (EC 5.4.2.12). Genes: gpmA (FB557_0557, A0A560WH40)
  (2R)-2-phosphoglycerate = (2R)-3-phosphoglycerate [RHEA:15901]
Step 4 of 5: phosphopyruvate hydratase (EC 4.2.1.11). Genes: eno (FB557_1118, A0A560WDH2)
  (2R)-2-phosphoglycerate = phosphoenolpyruvate + H2O [RHEA:10164]
Step 5 of 5: pyruvate kinase (EC 2.7.1.40). Genes: FB557_2156 (A0A560WAW4)
  pyruvate + ATP = phosphoenolpyruvate + ADP + H(+) [RHEA:18157]

Not placed at a step:
Other members. Genes: pgi (FB557_2198, A0A560WAU4)
